beta-Alanine metabolism - Bombus huntii (Hunt bumble bee)
KEGG pathway bhun00410
Organism: Bombus huntii (Hunt bumble bee) (Eukaryotes > Animals > Insects > Hymenoptera)
Genes are placed on KEGG's reference pathway by orthology. The organism may not use every step.
Class: Metabolism > Metabolism of other amino acids

## Malonate semialdehyde pathway, propanoyl-CoA => acetyl-CoA (module M00013, complete in this genome)
1) Propanoyl-CoA <=> Propenoyl-CoA. Electron-transferring flavoprotein + Propanoyl-CoA <=> Reduced electron-transferring flavoprotein + Propenoyl-CoA (R04432, EC 1.3.8.1). Catalysed by butyryl-CoA dehydrogenase: Arc42 (126868248). Alternatively: Propanoyl-CoA + Oxygen <=> Propenoyl-CoA + Hydrogen peroxide (R12356, EC 1.3.3.6). Catalysed by acyl-CoA oxidase: Acox3 (126865510), ACOX1 (126870044), 126870045.
2) Propenoyl-CoA <=> 3-Hydroxypropionyl-CoA. 3-Hydroxypropionyl-CoA <=> Propenoyl-CoA + H2O (R03045, EC 4.2.1.17, 4.2.1.-). Catalysed by enoyl-CoA hydratase: Echs1 (126874722); enoyl-CoA hydratase / long-chain 3-hydroxyacyl-CoA dehydrogenase: Mtpalpha (126864222); multifunctional beta-oxidation protein: 126866819.
3) 3-Hydroxypropionyl-CoA <=> 3-Hydroxypropanoate. 3-Hydroxypropanoate + CoA <=> 3-Hydroxypropionyl-CoA + H2O (R03158, EC 3.1.2.4). Catalysed by 3-hydroxyisobutyryl-CoA hydrolase: Hibch (126870594).
4) 3-Hydroxypropanoate <=> 3-Oxopropanoate. 3-Hydroxypropanoate + NAD+ <=> 3-Oxopropanoate + NADH + H+ (R01608, EC 1.1.1.59). Catalysed by 3-hydroxyisobutyrate/3-hydroxypropionate dehydrogenase: 126869824.
5) 3-Oxopropanoate => Acetyl-CoA. 3-Oxopropanoate + CoA + NAD+ <=> Acetyl-CoA + CO2 + NADH + H+ (R00705, EC 1.2.1.18, 1.2.1.27). Catalysed by malonate-semialdehyde dehydrogenase (acetylating) / methylmalonate-semialdehyde dehydrogenase: 126872298. Alternatively: 3-Oxopropanoate + CoA + NADP+ <=> Acetyl-CoA + CO2 + NADPH + H+ (R00706, EC 1.2.1.18). Catalysed by malonate-semialdehyde dehydrogenase (acetylating) / methylmalonate-semialdehyde dehydrogenase: 126872298.

## Pyrimidine degradation, uracil => beta-alanine, thymine => 3-aminoisobutanoate (module M00046, complete in this genome)
1) Uracil <=> 5,6-Dihydrouracil. 5,6-Dihydrouracil + NADP+ <=> Uracil + NADPH + H+ (R00978, EC 1.3.1.2). Catalysed by dihydropyrimidine dehydrogenase (NADP+): su(r) (126866355).
2) 5,6-Dihydrouracil <=> 3-Ureidopropionate. 5,6-Dihydrouracil + H2O <=> 3-Ureidopropionate (R02269, EC 3.5.2.2). Catalysed by dihydropyrimidinase: CRMP (126868518).
3) 3-Ureidopropionate <=> beta-Alanine. 3-Ureidopropionate + H2O <=> beta-Alanine + CO2 + Ammonia (R00905, EC 3.5.1.6). Catalysed by beta-ureidopropionase: pyd3 (126874517).
4) New starting compound: Thymine => (R)-5,6-Dihydrothymine. (R)-5,6-Dihydrothymine + NADP+ <=> Thymine + NADPH + H+ (R01415, EC 1.3.1.2). Catalysed by dihydropyrimidine dehydrogenase (NADP+): su(r).
5) (R)-5,6-Dihydrothymine => (R)-3-Ureidoisobutyrate. (R)-5,6-Dihydrothymine + H2O <=> (R)-3-Ureidoisobutyrate (R03055, EC 3.5.2.2). Catalysed by dihydropyrimidinase: CRMP.
6) (R)-3-Ureidoisobutyrate => (R)-3-Amino-2-methylpropanoate. (R)-3-Ureidoisobutyrate + H2O <=> (R)-3-Amino-2-methylpropanoate + CO2 + Ammonia (R04666, EC 3.5.1.6). Catalysed by beta-ureidopropionase: pyd3.

## Further reactions
- beta-Alanine <=> 3-Oxopropanoate. beta-Alanine + 2-Oxoglutarate <=> 3-Oxopropanoate + L-Glutamate (R00908, EC 2.6.1.19). Catalysed by 4-aminobutyrate aminotransferase / (S)-3-amino-2-methylpropionate transaminase: 126865341, Gabat (126865575).
- Carnosine => beta-Alanine + L-Histidine. Carnosine + H2O <=> beta-Alanine + L-Histidine (R01166, EC 3.4.13.18). Catalysed by cytosolic nonspecific dipeptidase: Cndp2 (126872138).
- L-Aspartate => beta-Alanine. L-Aspartate <=> beta-Alanine + CO2 (R00489, EC 4.1.1.11, 4.1.1.15). Catalysed by glutamate decarboxylase: Gad1 (126872321); sulfinoalanine decarboxylase / aspartate 1-decarboxylase: 126870733, 126871800, black (126874612).
- Malonyl-CoA => Acetyl-CoA. Malonyl-CoA <=> Acetyl-CoA + CO2 (R00233, EC 4.1.1.9). Catalysed by malonyl-CoA decarboxylase: 126864027.
- Spermine => Spermidine + 3-Aminopropanal. Spermine + Oxygen + H2O <=> Spermidine + 3-Aminopropanal + Hydrogen peroxide (R09076, EC 1.5.3.16). Catalysed by spermine oxidase: 126869966, 126871298.
- 3-Aminopropanal => beta-Alanine. 3-Aminopropanal + NAD+ + H2O <=> beta-Alanine + NADH + H+ (R00904, EC 1.2.1.3, 1.2.1.5). Catalysed by aldehyde dehydrogenase (NAD+): Aldh (126873845), 126875476; aldehyde dehydrogenase (NAD(P)+): Aldh-III (126865771); aldehyde dehydrogenase family 7 member A1: Aldh7A1 (126865816).
- 4-Aminobutyraldehyde => 4-Aminobutanoate. 4-Aminobutyraldehyde + NAD+ + H2O <=> 4-Aminobutanoate + NADH + H+ (R02549, EC 1.2.1.3). Catalysed by aldehyde dehydrogenase (NAD+): Aldh, 126875476; aldehyde dehydrogenase family 7 member A1: Aldh7A1.

## Modules complete in this genome
- Pyrimidine degradation, uracil => beta-alanine, thymine => 3-aminoisobutanoate (M00046)
- Malonate semialdehyde pathway, propanoyl-CoA => acetyl-CoA (M00013)
